Proteasome - Pyrococcus horikoshii
KEGG pathway pho03050
Organism: Pyrococcus horikoshii (Prokaryotes > Archaea > Methanobacteriota > Pyrococcus)
Projected from a reference pathway through KEGG orthologs, so not all of it need apply to this organism.
Class: Genetic Information Processing > Folding, sorting and degradation

The proteasome is a protein-destroying apparatus involved in many essential cellular functions, such as regulation of cell cycle, cell differentiation, signal transduction pathways, antigen processing for appropriate immune responses, stress signaling, inflammatory responses, and apoptosis. It is capable of degrading a variety of cellular proteins in a rapid and timely fashion and most substrate proteins are modified by ubiquitin before their degradation by the proteasome. The proteasome is a large protein complex consisting of a proteolytic core called the 20S particle and ancillary factors that regulate its activity in various ways. The most common form is the 26S proteasome containing one 20S core particle and two 19S regulatory particles that enable the proteasome to degrade ubiquitinated proteins by an ATP-dependent mechanism. Another form is the immunoproteasome containing two 11S regulatory particles, PA28 alpha and PA28 beta, which are induced by interferon gamma under the conditions of intensified immune response. Other regulatory particles include PA28 gamma and PA200. Although PA28 gamma also belongs to a family of activators of the 20S proteasome, it is localized within the nucleus and forms a homoheptamer. PA28 gamma has been implicated in the regulation of cell cycle progression and apoptosis. PA200 has been identified as a large nuclear protein that stimulates proteasomal hydrolysis of peptides.

[Genes]
PH0201: 399aa long hypothetical 26S protease regulatory subunit [K03420]
PH1553: 260aa long hypothetical proteasome, alpha subunit [K03432; EC 3.4.25.1]
PH0245: 197aa long hypothetical proteasome beta subunit [K03433; EC 3.4.25.1]
PH1402: 207aa long hypothetical proteasome beta subunit precursor [K03433; EC 3.4.25.1]
